17q12 copy number variation syndrome (part 2 of 2)
Pan troglodytes pathway, WikiPathways WP5287
This pathway was inferred from Homo sapiens pathway WP5287.gpml (WP5287_r139902) with a 93.0% conversion rate.
Classified as: chromosome 17q12 duplication syndrome; disease pathway; chromosome 17q12 deletion syndrome

- Youn B.-S. et al. (1997) Molecular cloning of leukotactin-1: a novel human beta-chemokine, a chemoattractant for neutrophils, monocytes, and lymphocytes, and a potent agonist at CC chemokine receptors 1 and 3. UniProt. PMID 9548457
- C. C. Gregorio et al. (1998) The NH2 terminus of titin spans the Z-disc: its interaction with a novel 19-kD ligand (T-cap) is required for sarcomeric integrity . PMID 9817758
- Cartwright R. et al. (1998) Isolation of novel human and mouse genes of the recA/RAD51 recombination- repair gene family. UniProt. PMID 9512535
- Carsten Brock et al. (2003) Roles of G beta gamma in membrane recruitment and activation of p110 gamma/p101 phosphoinositide 3-kinase gamma WikiPathways. PMID 12507995
- Kenneth R. Feingold et al. (2000) Introduction to Lipids and Lipoproteins WikiPathway. PMID 26247089
- L. J. Page et al. (1999) Gamma-synergin: an EH domain-containing protein that interacts with gamma-adaptin. . PMID 10477754
- Franck Coumailleau et al. (2004) Over-expression of Rififylin, a new RING finger and FYVE-like domain-containing protein, inhibits recycling from the endocytic recycling compartment. . PMID 15229288
- Schall T.J. et al. (1988) A human T cell-specific molecule is a member of a new gene family. Uniprot. PMID 2456327
- Evangelos Mavrommatis et al. The schlafen family of proteins and their regulation by interferons. .
- G. N. Marchenko et al. (2001) MMP-28, a new human matrix metalloproteinase with an unusual cysteine-switch sequence is widely expressed in tumors. . PMID 11255011
- Benjamin T. Kile et al. (2002) The SOCS box: a tale of destruction and degradation . PMID 12076535
- H. Nomiyama et al. (1999) Organization of the chemokine gene cluster on human chromosome 17q11.2 containing the genes for CC chemokine MPIF-1, HCC-2, HCC-1, LEC, and RANTES. . PMID 10213461
- E. B. Carson-Walter et al. (2001) Cell surface tumor endothelial markers are conserved in mice and humans . PMID 11559528
- Abu-Elheiga L. et al. (1995) Human acetyl-CoA carboxylase: characterization, molecular cloning, and evidence for two isoforms. UniProt. PMID 7732023
- M. Hirashima et al. (1992) Nucleotide sequence of the third cytokine LD78 gene and mapping of all three LD78 gene loci to human chromosome 17. . PMID 1296815
- Zhaolei Zhang et al. (2003) Identification and characterization of over 100 mitochondrial ribosomal protein pseudogenes in the human genome. . PMID 12706105
- Stefano Schiaffino et al. (2011) Regulation of skeletal muscle growth by the IGF1-Akt/PKB pathway: insights from genetic models WikiPathways. PMID 21798082
- Martin van der Laan et al. (2010) On the mechanism of preprotein import by the mitochondrial presequence translocase WikiPathways. PMID 20100523
- F. Morohoshi et al. (1998) Genomic structure of the human RBP56/hTAFII68 and FUS/TLS genes. . PMID 9795213
- Powers P.A. et al. (1992) Skeletal muscle and brain isoforms of a beta-subunit of human voltage- dependent calcium channels are encoded by a single gene. UniProt. PMID 1385409
- Garcia-Zepeda E.A. et al. (1996) Human eotaxin is a specific chemoattractant for eosinophil cells and provides a new mechanism to explain tissue eosinophilia. UniProt.
- H. Kubota et al. (1997) Tissue-specific subunit of the mouse cytosolic chaperonin-containing TCP-1. . PMID 9013858
- Charles A. Paulding et al. (2003) The Tre2 (USP6) oncogene is a hominoid-specific gene. . PMID 12604796
- Ken-Wing Lee et al. (2013) Mitochondrial ribosomal RNA (rRNA) methyltransferase family members are positioned to modify nascent rRNA in foci near the mitochondrial DNA nucleoid. . PMID 24036117
- Jin-Yu Yang et al. (2018) Structure of Schlafen13 reveals a new class of tRNA/rRNA- targeting RNase engaged in translational control . PMID 29563550
- S. Bokkala et al. (1995) Localization and identification of Ca2+ATPases in highly purified human platelet plasma and intracellular membranes. Evidence that the monoclonal antibody PL/IM 430 recognizes the SERCA 3 Ca2+ATPase in human platelets WikiPathway. PMID 7702581
- M. D. Miller et al. (1990) Sequence and chromosomal location of the I-309 gene. Relationship to genes encoding a family of inflammatory cytokines . PMID 2212659
- F. Morohoshi et al. (1996) Cloning and mapping of a human RBP56 gene encoding a putative RNA binding protein similar to FUS/TLS and EWS proteins. . PMID 8954779
- L. Stryer et al. (1986) G proteins: a family of signal transducers WikiPathway. PMID 3103658
- T. H. Lindner et al. (1999) A novel syndrome of diabetes mellitus, renal dysfunction and genital malformation associated with a partial deletion of the pseudo-POU domain of hepatocyte nuclear factor-1beta. . PMID 10484768
- Lipes M.A. et al. (1988) Identification, cloning, and characterization of an immune activation gene. UniProt. PMID 2462251
- Joanna Ciomborowsk et al. (2013) "Orphan" retrogenes in the human genome. . PMID 23066043
- Ishida A. et al. (1993) Cloning and chromosome mapping of the human Mel-18 gene which encodes a DNA-binding protein with a new 'RING-finger' motif. UniProt. PMID 8325509
- Paola Pisano et al. (2016) EPOP Functionally Links Elongin and Polycomb in Pluripotent Stem Cells . PMID 27863225
- Sandra E. Wiley et al. (2007) MitoNEET is an iron-containing outer mitochondrial membrane protein that regulates oxidative capacity. . PMID 17376863
- Scott T. R. Walsh et al. (2006) Crystal structure and site 1 binding energetics of human placental lactogen WikiPathways. PMID 16546209
- Miller M.D. et al. (1989) A novel polypeptide secreted by activated human T lymphocytes. UniProt. PMID 2809212
- G. Valle et al. (1997) Telethonin, a novel sarcomeric protein of heart and skeletal muscle. . PMID 9350988
- K. Ozaki et al. (1996) Isolation of three testis-specific genes (TSA303, TSA806, TSA903) by a differential mRNA display method. . PMID 8812458
- Zody M.C. et al. (2006) DNA sequence of human chromosome 17 and analysis of rearrangement in the human lineage. UniProt. PMID 16625196
- Sarah J. Fletcher et al. (2018) Role of the novel endoribonuclease SLFN14 and its disease-causing mutations in ribosomal degradation . PMID 29678925
- R. Prasad et al. (1994) Leucine-zipper dimerization motif encoded by the AF17 gene fused to ALL-1 (MLL) in acute leukemia. . PMID 8058765
- L. E. Rameh et al. (1997) A new pathway for synthesis of phosphatidylinositol-4,5-bisphosphate. . PMID 9367159
- Jiaxing Chen et al. (2019) Deciphering the three-domain architecture in schlafens and the structures and roles of human schlafen12 and serpinB12 in transcriptional regulation. . PMID 31026779
- Lihe Chen et al. (2011) Af17 deficiency increases sodium excretion and decreases blood pressure. . PMID 21546577
- William S. Modi (2004) CCL3L1 and CCL4L1 chemokine genes are located in a segmental duplication at chromosome 17q12. . PMID 15028295
- A. M. Castellino et al. (1997) A novel interaction between the juxtamembrane region of the p55 tumor necrosis factor receptor and phosphatidylinositol-4-phosphate 5-kinase . PMID 9038203
- Obaru K. et al. (1986) A cDNA clone used to study mRNA inducible in human tonsillar lymphocytes by a tumor promoter. UniProt. PMID 3086300
- Kanji Okumoto  1 , Hiromi Noda  2 , Yukio Fujiki  3 (2014) Distinct modes of ubiquitination of peroxisome-targeting signal type 1 (PTS1) receptor Pex5p regulate PTS1 protein import WikiPathway. PMID 24662292
- Bailey S.D. et al. (2010) Variation at the NFATC2 locus increases the risk of thiazolidinedione- induced edema in the Diabetes REduction Assessment with ramipril and rosiglitazone Medication (DREAM) study. UniProt. PMID 20628086
- Hans R. Waterham et al. (2016) Human disorders of peroxisome metabolism and biogenesis WikiPathway. PMID 26611709
- D. A. Schwarz et al. (1998) Schlafen, a new family of growth regulatory genes that affect thymocyte development . PMID 9846487
- Y. Hosokawa et al. (1999) Human aiolos, an ikaros-related zinc finger DNA binding protein: cDNA cloning, tissue expression pattern, and chromosomal mapping . PMID 10552935
- W Schmitz  1 , C Albers, R Fingerhut, E Conzelmann (1995) Purification and characterization of an alpha-methylacyl-CoA racemase from human liver WikiPathways. PMID 7649182
- Patrizia Fabrizio et al. (2009) The evolutionarily conserved core design of the catalytic activation step of the yeast spliceosome. . PMID 19941820
- Huafei Zou et al. (2006) Cloning and characterization of a novel small monomeric GTPase, RasL10B, with tumor suppressor potential. . PMID 17028781
- E. C. Koc et al. (2001) The large subunit of the mammalian mitochondrial ribosome. Analysis of the complement of ribosomal proteins present. . PMID 11551941
- D. E. Iles et al. (1993) Genetic mapping of the beta 1- and gamma-subunits of the human skeletal muscle L-type voltage-dependent calcium channel on chromosome 17q and exclusion as candidate genes for malignant hyperthermia susceptibility . PMID 8395940
- Price M.G. et al. (2002) Two mammalian UNC-45 isoforms are related to distinct cytoskeletal and muscle-specific functions. UniProt. PMID 12356907
- Shiuh-Wen Luoh et al. (2004) Overexpression of the amplified Pip4k2beta gene from 17q11-12 in breast cancer cells confers proliferation advantage . PMID 14691457
- Yusuke Maeda et al. (2007) Fatty acid remodeling of GPI-anchored proteins is required for their raft association. . PMID 17314402
- G. Opdenakker et al. (1993) Human monocyte chemotactic protein-3 (MCP-3): molecular cloning of the cDNA and comparison with other chemokines. . PMID 8461011
- Schulz-Knappe P. et al. (1996) HCC-1, a novel chemokine from human plasma. UniProt. PMID 8551235
- Lars Hansen et al. (2014) The myosin chaperone UNC45B is involved in lens development and autosomal dominant juvenile cataract. . PMID 24549050
- N. Kaneda et al. (1988) Molecular cloning of cDNA and chromosomal assignment of the gene for human phenylethanolamine N-methyltransferase, the enzyme for epinephrine biosynthesis. . PMID 3372503
- Robert L. Strausberg et al. (2002) Generation and initial analysis of more than 15,000 full-length human and mouse cDNA sequences. . PMID 12477932
- Y. Zhu et al. (1997) Isolation and characterization of PBP, a protein that interacts with peroxisome proliferator-activated receptor. . PMID 9325263
- E. Martinez et al. (1998) Novel cofactors and TFIIA mediate functional core promoter selectivity by the human TAFII150-containing TFIID complex WikiPathways. PMID 9774672
- Sarah J. Freemantle et al. (2002) Characterization and tissue-specific expression of human GSK-3-binding proteins FRAT1 and FRAT2 WikiPathway. PMID 12095675
- T. Druck et al. (1995) Chromosome localization of human genes for clathrin adaptor polypeptides AP2 beta and AP50 and the clathrin-binding protein, VCP .
- S. G. Irving et al. (1990) Two inflammatory mediator cytokine genes are closely linked and variably amplified on chromosome 17q. . PMID 1972563
- Elizabeth E. Evans et al. (2006) C35 (C17orf37) is a novel tumor biomarker abundantly expressed in breast cancer . PMID 17121940
- Hedrick J.A. et al. (1998) Characterization of a novel CC chemokine, HCC-4, whose expression is increased by interleukin-10. UniProt9596672. PMID 9596672
- Masuko Katoh et al. (2004) Evolutionary recombination hotspot around GSDML-GSDM locus is closely linked to the oncogenomic recombination hotspot around the PPP1R1B-ERBB2-GRB7 amplicon. . PMID 15010812
- Omar A. Quintero et al. (2009) Human Myo19 is a novel myosin that associates with mitochondria. . PMID 19932026
- C. C. Chang et al. (1997) Isolation of the human PEX12 gene, mutated in group 3 of the peroxisome biogenesis disorders. .
- Anabelle Decottignies (2013) Alternative end-joining mechanisms: a historical perspective WikiPathway. PMID 23565119
- Luis Sanchez-Pulido et al. TMEM132: an ancient architecture of cohesin and immunoglobulin domains define a new family of neural adhesion molecules. .
- Bengt Persson et al. (2009) The SDR (short-chain dehydrogenase/reductase and related enzymes) nomenclature initiative. . PMID 19027726
- Li Y. et al. (2004) Molecular cloning and characterization of LCRG1 a novel gene localized to the tumor suppressor locus D17S800-D17S930. UniProt. PMID 15145523
- Karl Walter Bock (2011) From differential induction of UDP-glucuronosyltransferases in rat liver to characterization of responsible ligand-activated transcription factors, and their multilevel crosstalk in humans WikiPathways. PMID 21420387
- Furutani Y. et al. (1989) Cloning and sequencing of the cDNA for human monocyte chemotactic and activating factor (MCAF) UniProt. PMID 2923622
- E. A. Garcia-Zepeda et al. (1997) Genomic organization, complete sequence, and chromosomal location of the gene for human eotaxin (SCYA11), an eosinophil-specific CC chemokine. . PMID 9169149
- R. G. Gregg et al. (1993) Assignment of the human gene for the beta subunit of the voltage-dependent calcium channel (CACNLB1) to chromosome 17 using somatic cell hybrids and linkage mapping. . PMID 8381767
- M. Therrien et al. (1995) KSR, a novel protein kinase required for RAS signal transduction . PMID 8521512
- Barbara Simon-Kayser et al. (2005) Molecular cloning and characterization of FBXO47, a novel gene containing an F-box domain, located in the 17q12 band deleted in papillary renal cell carcinoma. . PMID 15723337
- Greg Kabachinski et al. (2015) The nuclear pore complex--structure and function at a glance WikiPathway. PMID 26046137
- Hilary F. Clark et al. (2003) The secreted protein discovery initiative (SPDI), a large-scale effort to identify novel human secreted and transmembrane proteins: a bioinformatics assessment. . PMID 12975309
- Morihisa Fujita et al. (2006) PER1 is required for GPI-phospholipase A2 activity and involved in lipid remodeling of GPI-anchored proteins. . PMID 17021251
- Y. Hérault et al. (1991) cDNA and predicted amino acid sequences of the human ribosomal protein genes rpS12 and rpL17. . PMID 1861993
- C. Tomasetto et al. (1995) Identification of four novel human genes amplified and overexpressed in breast carcinoma and localized to the q11-q21.3 region of chromosome 17. . PMID 7490069
- J. Lohi et al. (2001) Epilysin, a novel human matrix metalloproteinase (MMP-28) expressed in testis and keratinocytes and in response to injury. . PMID 11121398
- A. Gallusser et al. (1993) The beta 1 and beta 2 subunits of the AP complexes are the clathrin coat assembly components . PMID 8262066
- Lin Pei et al. (2002) PRC17, a novel oncogene encoding a Rab GTPase-activating protein, is amplified in prostate cancer. . PMID 12359748
- D. L. Pittman et al. (1998) Identification, characterization, and genetic mapping of Rad51d, a new mouse and human RAD51/RecA-related gene. . PMID 9570954
- F. Stanchi et al. (2001) Characterization of 16 novel human genes showing high similarity to yeast sequences. . PMID 11124703
- C. S. Mason et al. (1999) Serine and tyrosine phosphorylations cooperate in Raf-1, but not B-Raf activation WikiPathways. PMID 10205168
- Masuko Katoh et al. (2003) MGC9753 gene, located within PPP1R1B-STARD3-ERBB2-GRB7 amplicon on human chromosome 17q12, encodes the seven-transmembrane receptor with extracellular six-cystein domain. . PMID 12739007
- Colobran R. et al. (2005) Multiple products derived from two CCL4 loci: high incidence of a new polymorphism in HIV+ patients. UniProt. PMID 15843566
- Jiangxia Li et al. . PMID 29088312
- Alexander Dikiy et al. (2007) SelT, SelW, SelH, and Rdx12: genomics and molecular insights into the functions of selenoproteins of a novel thioredoxin-like family. . PMID 17503775
- Robert Liefke et al. (2016) EPOP Interacts with Elongin BC and USP7 to Modulate the Chromatin Landscape . PMID 27863226
- Nezu M. et al. (2002) Identification of the CAB2/hCOS16 gene required for the repair of DNA double-strand breaks on a core amplified region of the 17q12 locus in breast and gastric cancers. UniProt. PMID 12460457
- Rebecca L. Plimpton et al. (2015) Structures of the Gβ-CCT and PhLP1-Gβ-CCT complexes reveal a mechanism for G-protein β-subunit folding and Gβγ dimer assembly WikiPathway. PMID 25675501
- M. Mehrabian et al. Localization of monocyte chemotactic protein-1 gene (SCYA2) to human chromosome 17q11.2-q21.1. .
- J. D. Schulman et al. (1975) Glutathionuria: inborn error of metabolism due to tissue deficiency of gamma-glutamyl transpeptidase WikiPathway. PMID 238530
- Ota T. et al. (2004) Complete sequencing and characterization of 21,243 full-length human cDNAs. .
- Y. Zhu et al. (1999) Amplification and overexpression of peroxisome proliferator-activated receptor binding protein (PBP/PPARBP) gene in breast cancer. . PMID 10485914
- Sandra E. Wiley et al. (2007) The outer mitochondrial membrane protein mitoNEET contains a novel redox-active 2Fe-2S cluster. . PMID 17584744
- T. Ohbayashi et al. (2001) Dioxin induces a novel nuclear factor, DIF-3, that is implicated in spermatogenesis. . PMID 11728448
- Drane P. et al. (1997) Identification of RB18A, a 205 kDa new p53 regulatory protein which shares antigenic and functional properties with p53. UniProt. PMID 9444950
- The MGC Project Team (2004) The status, quality, and expansion of the NIH full-length cDNA project: the Mammalian Gene Collection (MGC). UniProt. PMID 15489334
- Masuko Katoh et al. (2004) Identification and characterization of human ARHGAP23 gene in silico . PMID 15254754
- B. St. Croix et al. (2000) Genes expressed in human tumor endothelium. . PMID 10947988
- Cameron P Bracken  1 , Steven J Wall, Benjamin Barré, Kostya I Panov, Paul M Ajuh, Neil D Perkins (2008) Regulation of cyclin D1 RNA stability by SNIP1 WikiPathway. PMID 18794151
- Price M.P. et al. (1996) Cloning and expression of a novel human brain Na+ channel. . PMID 8626462
- Y. F. Wei et al. (1995) Molecular cloning and expression of human cDNAs encoding a novel DNA ligase IV and DNA ligase III, an enzyme active in DNA repair and recombination. . PMID 7760816
- Marc D. Basson et al. (2018) Schlafen 12 Interaction with SerpinB12 and Deubiquitylases Drives Human Enterocyte Differentiation. . PMID 30045019
- R. Jason Lamontagne et al. (2016) Hepatitis B virus molecular biology and pathogenesis WikiPathway. PMID 28042609
- Ponnambalam S. et al. (1990) Conservation and diversity in families of coated vesicle adaptins. UniProt. PMID 1969413
- S. Brené et al. (1994) Expression of mRNAs encoding ARPP-16/19, ARPP-21, and DARPP-32 in human brain tissue. . PMID 8120638
- F. Marti et al. (2001) Negative-feedback regulation of CD28 costimulation by a novel mitogen-activated protein kinase phosphatase, MKP6. . PMID 11123293
- C. T. Kuan et al. (2001) EGF mutant receptor vIII as a molecular target in cancer therapy WikiPathway. PMID 11397666
- Didier Hodzic et al. (2006) TBC1D3, a hominoid oncoprotein, is encoded by a cluster of paralogues located on chromosome 17q12. . PMID 16863688
- M. Linnebank et al. (2005) Methionine adenosyltransferase (MAT) I/III deficiency with concurrent hyperhomocysteinaemia: two novel cases WikiPathways. PMID 16435220
- R. M. Tamimi et al. (1997) NEUROD2 and NEUROD3 genes map to human chromosomes 17q12 and 5q23-q31 and mouse chromosomes 11 and 13, respectively. . PMID 9119405
- W. F. Dong et al. (1997) Cloning, expression, and chromosomal localization to 11p12-13 of a human LIM/HOMEOBOX gene, hLim-1. . PMID 9212161
- K. Matuoka et al. (1997) A novel ligand for an SH3 domain of the adaptor protein Nck bears an SH2 domain and nuclear signaling motifs. . PMID 9344857
- T. Nagase et al. (1998) Prediction of the coding sequences of unidentified human genes. XII. The complete sequences of 100 new cDNA clones from brain which code for large proteins in vitro. . PMID 10048485
- Michael C Zody et al. (2006) DNA sequence of human chromosome 17 and analysis of rearrangement in the human lineage. .
- Mariko Umemura et al. (2003) GWT1 gene is required for inositol acylation of glycosylphosphatidylinositol anchors in yeast. . PMID 12714589
- R. Candau et al. (1996) Identification of human proteins functionally conserved with the yeast putative adaptors ADA2 and GCN5. . PMID 8552087
- Yoshiko Murakami et al. (2003) PIG-W is critical for inositol acylation but not for flipping of glycosylphosphatidylinositol-anchor. . PMID 14517336
- Artyom A. Alekseyenko et al. (2014) Reciprocal interactions of human C10orf12 and C17orf96 with PRC2 revealed by BioTAP-XL cross-linking and affinity purification. . PMID 24550272
- R. Waldmann et al. (1996) The human degenerin MDEG, an amiloride-sensitive neuronal cation channel, is localized on chromosome 17q11.2-17q12 close to the microsatellite D17S798 . PMID 8921408
- D. M. Cimbora et al. (2001) The control of mammalian DNA replication: a brief history of space and timing WikiPathway. PMID 11257218
- T. K. Ko et al. (2001) CrkRS: a novel conserved Cdc2-related protein kinase that colocalises with SC35 speckles. . PMID 11683387
- T. Nagase et al. (2000) Prediction of the coding sequences of unidentified human genes. XIX. The complete sequences of 100 new cDNA clones from brain which code for large proteins in vitro. . PMID 11214970
- T. Nagase et al. (2000) Prediction of the coding sequences of unidentified human genes. XVII. The complete sequences of 100 new cDNA clones from brain which code for large proteins in vitro. . PMID 10819331
- K. Naruse et al. (1996) A YAC contig of the human CC chemokine genes clustered on chromosome 17q11.2. . PMID 8661057
- Samia Hamimes et al. (2005) RDM1, a novel RNA recognition motif (RRM)-containing protein involved in the cell response to cisplatin in vertebrates. . PMID 15611051
- Lindfors K. et al. (2000) Identification of novel transcription factor-like gene from human intestinal cells. UniProt. PMID 11027528
- Shawna Leslie Organ et al. (2011) An overview of the c-MET signaling pathway WikiPathways. PMID 22128289
- E. Van Coillie et al. (1997) The human MCP-2 gene (SCYA8): cloning, sequence analysis, tissue expression, and assignment to the CC chemokine gene contig on chromosome 17q11.2. .
- M. F. Sardinia et al. (1994) AT4 receptor structure-binding relationship: N-terminal-modified angiotensin IV analogues . PMID 7700843
- S. Diriong et al. (1995) Chromosomal localization of the human genes for alpha 1A, alpha 1B, and alpha 1E voltage-dependent Ca2+ channel subunits WikiPathways. PMID 8825650
- B Morgan et al. (1997) Aiolos, a lymphoid restricted transcription factor that interacts with Ikaros to regulate lymphocyte differentiation. . PMID 9155026
- Wiemann S. et al. (2001) Towards a catalog of human genes and proteins: sequencing and analysis of 500 novel complete protein coding human cDNAs. UniProt. PMID 11230166
- Yamamoto T. et al. (1986) Similarity of protein encoded by the human c-erb-B-2 gene to epidermal growth factor receptor. UniProt. PMID 3003577